# Reg1
Organism: Rattus norvegicus (translated from human by orthology)
Modification: phosphorylation
Evidence: text mining, prediction, high-throughput screens or automatic expansion of pathway diagrams; not curated as such by hand; the effect may be indirect
Protein name: Lithostathine

Proteins and sites reported downstream:
- Mapt: Ser513 [REACH; PMID 30092268]; Thr516 [REACH; PMID 30092268]
- Ppif: Ser42 [REACH; PMID 32625108]
- Ptk2: Tyr397 [REACH; PMID 19595712]